Transport, Inner Membrane in Microbacterium ginsengisoli DSM 18659
Subsystem of EMBL GEMs Microbacterium ginsengisoli DSM 18659, a genome-scale metabolic model of Microbacterium ginsengisoli DSM 18659. It holds 88 reactions and 40 genes.
The model file names no subsystems; reactions are grouped by the subsystem or pathway that their identifiers have in BiGG, VMH, KEGG or MetaCyc, so a group may be only a fragment of its pathway.

1. 1,2 diacylglycerol transport via flipping (periplasm to cytoplasm, n-C12:0) (12DGR120tipp)
   1,2-Diacyl-sn-glycerol (didodecanoyl, n-C12:0) [periplasm] -> 1,2-Diacyl-sn-glycerol (didodecanoyl, n-C12:0) [cytosol]

2. 1,2 diacylglycerol transport via flipping (periplasm to cytoplasm, n-C14:0) (12DGR140tipp)
   1,2-Diacyl-sn-glycerol (ditetradecanoyl, n-C14:0) [periplasm] -> 1,2-Diacyl-sn-glycerol (ditetradecanoyl, n-C14:0) [cytosol]

3. 1,2 diacylglycerol transport via flipping (periplasm to cytoplasm, n-C14:1) (12DGR141tipp)
   1,2-Diacyl-sn-glycerol (ditetradec-7-enoyl, n-C14:1) [periplasm] -> 1,2-Diacyl-sn-glycerol (ditetradec-7-enoyl, n-C14:1) [cytosol]

4. 1,2 diacylglycerol transport via flipping (periplasm to cytoplasm, n-C16:0) (12DGR160tipp)
   1,2-Diacyl-sn-glycerol (dihexadecanoyl, n-C16:0) [periplasm] -> 1,2-Diacyl-sn-glycerol (dihexadecanoyl, n-C16:0) [cytosol]

5. 1,2 diacylglycerol transport via flipping (periplasm to cytoplasm, n-C16:1) (12DGR161tipp)
   1,2-Diacyl-sn-glycerol (dihexadec-9-enoyl, n-C16:1) [periplasm] -> 1,2-Diacyl-sn-glycerol (dihexadec-9-enoyl, n-C16:1) [cytosol]

6. 1,2 diacylglycerol transport via flipping (periplasm to cytoplasm, n-C18:1) (12DGR181tipp)
   1,2-Diacyl-sn-glycerol (dioctadec-11-enoyl, n-C18:1) [periplasm] -> 1,2-Diacyl-sn-glycerol (dioctadec-11-enoyl, n-C18:1) [cytosol]

7. 2-Acyl-sn-glycero-3-phosphatidate (n-C18:1) transporter via facilitated diffusion (periplasm) (2AGPA181tipp)
   2-octadec-11-enoyl-sn-glycerol 3-phosphate [periplasm] -> 2-octadec-11-enoyl-sn-glycerol 3-phosphate [cytosol]

8. 2-Acyl-sn-glycero-3-phosphoethanolamine (n-C12:0) transporter via facilitated diffusion (periplasm) (2AGPE120tipp)
   2-Acyl-sn-glycero-3-phosphoethanolamine (n-C12:0) [periplasm] -> 2-Acyl-sn-glycero-3-phosphoethanolamine (n-C12:0) [cytosol]

9. 2-Acyl-sn-glycero-3-phosphoethanolamine (n-C14:0) transporter via facilitated diffusion (periplasm) (2AGPE140tipp)
   2-Acyl-sn-glycero-3-phosphoethanolamine (n-C14:0) [periplasm] -> 2-Acyl-sn-glycero-3-phosphoethanolamine (n-C14:0) [cytosol]

10. 2-Acyl-sn-glycero-3-phosphoethanolamine (n-C14:1) transporter via facilitated diffusion (periplasm) (2AGPE141tipp)
   2-Acyl-sn-glycero-3-phosphoethanolamine (n-C14:1) [periplasm] -> 2-Acyl-sn-glycero-3-phosphoethanolamine (n-C14:1) [cytosol]

11. 2-Acyl-sn-glycero-3-phosphoethanolamine (n-C16:0) transporter via facilitated diffusion (periplasm) (2AGPE160tipp)
   2-Acyl-sn-glycero-3-phosphoethanolamine (n-C16:0) [periplasm] -> 2-Acyl-sn-glycero-3-phosphoethanolamine (n-C16:0) [cytosol]

12. 2-Acyl-sn-glycero-3-phosphoethanolamine (n-C16:1) transporter via facilitated diffusion (periplasm) (2AGPE161tipp)
   2-Acyl-sn-glycero-3-phosphoethanolamine (n-C16:1) [periplasm] -> 2-Acyl-sn-glycero-3-phosphoethanolamine (n-C16:1) [cytosol]

13. 2-Acyl-sn-glycero-3-phosphoethanolamine (n-C18:0) transporter via facilitated diffusion (periplasm) (2AGPE180tipp)
   2-Acyl-sn-glycero-3-phosphoethanolamine (n-C18:0) [periplasm] -> 2-Acyl-sn-glycero-3-phosphoethanolamine (n-C18:0) [cytosol]

14. 2-Acyl-sn-glycero-3-phosphoethanolamine (n-C18:1) transporter via facilitated diffusion (periplasm) (2AGPE181tipp)
   2-Acyl-sn-glycero-3-phosphoethanolamine (n-C18:1) [periplasm] -> 2-Acyl-sn-glycero-3-phosphoethanolamine (n-C18:1) [cytosol]

15. 2-Acyl-sn-glycero-3-phosphoglycerol (n-C12:0) transporter via facilitated diffusion (periplasm) (2AGPG120tipp)
   2-Acyl-sn-glycero-3-phosphoglycerol (n-C12:0) [periplasm] -> 2-Acyl-sn-glycero-3-phosphoglycerol (n-C12:0) [cytosol]

16. 2-Acyl-sn-glycero-3-phosphoglycerol (n-C14:0) transporter via facilitated diffusion (periplasm) (2AGPG140tipp)
   2-Acyl-sn-glycero-3-phosphoglycerol (n-C14:0) [periplasm] -> 2-Acyl-sn-glycero-3-phosphoglycerol (n-C14:0) [cytosol]

17. 2-Acyl-sn-glycero-3-phosphoglycerol (n-C14:1) transporter via facilitated diffusion (periplasm) (2AGPG141tipp)
   2-Acyl-sn-glycero-3-phosphoglycerol (n-C14:1) [periplasm] -> 2-Acyl-sn-glycero-3-phosphoglycerol (n-C14:1) [cytosol]

18. 2-Acyl-sn-glycero-3-phosphoglycerol (n-C16:0) transporter via facilitated diffusion (periplasm) (2AGPG160tipp)
   2-Acyl-sn-glycero-3-phosphoglycerol (n-C16:0) [periplasm] -> 2-Acyl-sn-glycero-3-phosphoglycerol (n-C16:0) [cytosol]

19. 2-Acyl-sn-glycero-3-phosphoglycerol (n-C16:1) transporter via facilitated diffusion (periplasm) (2AGPG161tipp)
   2-Acyl-sn-glycero-3-phosphoglycerol (n-C16:1) [periplasm] -> 2-Acyl-sn-glycero-3-phosphoglycerol (n-C16:1) [cytosol]

20. 2-Acyl-sn-glycero-3-phosphoglycerol (n-C18:0) transporter via facilitated diffusion (periplasm) (2AGPG180tipp)
   2-Acyl-sn-glycero-3-phosphoglycerol (n-C18:0) [periplasm] -> 2-Acyl-sn-glycero-3-phosphoglycerol (n-C18:0) [cytosol]

21. 2-Acyl-sn-glycero-3-phosphoglycerol (n-C18:1) transporter via facilitated diffusion (periplasm) (2AGPG181tipp)
   2-Acyl-sn-glycero-3-phosphoglycerol (n-C18:1) [periplasm] -> 2-Acyl-sn-glycero-3-phosphoglycerol (n-C18:1) [cytosol]

22. 2DHGLCNkt tpp (2DHGLCNkt_tpp)
   H+ [periplasm] + 2-Dehydro-D-gluconate [periplasm] -> H+ [cytosol] + 2-Dehydro-D-gluconate [cytosol]

23. 3,4DHBZ1t LPAREN pp RPAREN (3_4DHBZ1t_pp)
   H+ [periplasm] + 3,4-Dihydroxybenzoate [periplasm] <-> H+ [cytosol] + 3,4-Dihydroxybenzoate [cytosol]

24. 3OXOADPt LPAREN pp RPAREN (3OXOADPt_pp)
   H+ [periplasm] + 3-Oxoadipate [periplasm] <-> H+ [cytosol] + 3-Oxoadipate [cytosol]
   Genes: RR49_RS02710

25. 4 hydroxyphenylacetate transport in via proton symport periplasm (4HOXPACt2pp)
   H+ [periplasm] + 4-Hydroxyphenylacetate [periplasm] -> H+ [cytosol] + 4-Hydroxyphenylacetate [cytosol]
   Genes: WP_045245837.1 or RR49_RS09255

26. 2-oxoglutarate reversible transport via symport (periplasm) (AKGt2rpp)
   2-Oxoglutarate [periplasm] + H+ [periplasm] <-> 2-Oxoglutarate [cytosol] + H+ [cytosol]
   Genes: RR49_RS02710

27. L-arginine transport out via proton antiport (cytoplasm to periplasm) (ARGt3pp)
   L-Arginine [cytosol] + H+ [periplasm] -> H+ [cytosol] + L-Arginine [periplasm]
   Genes: RR49_RS06885

28. L-Cysteinylglycine (Cys-Gly) transport via ABC system (periplasm) (CGLYabcpp)
   ATP [cytosol] + H2O [cytosol] + Cys-Gly [periplasm] -> ADP [cytosol] + Cys-Gly [cytosol] + H+ [cytosol] + Phosphate [cytosol]
   Genes: RR49_RS09660 and RR49_RS09665 and RR49_RS12005 and RR49_RS12010 and RR49_RS12025

29. CO2 transporter via diffusion (periplasm) (CO2tpp)
   CO2 [periplasm] <-> CO2 [cytosol]
   Genes: none (spontaneous)

30. Copper transport via ABC system (periplasm) (CUabcpp), EC 3.6.3.4
   ATP [cytosol] + H2O [cytosol] + Cu2+ [periplasm] -> ADP [cytosol] + Cu2+ [cytosol] + H+ [cytosol] + Phosphate [cytosol]
   Genes: RR49_RS05300 and RR49_RS05310 and RR49_RS11255

31. L-cysteine export via facilitated transport (CYStpp)
   L-Cysteine [cytosol] -> L-Cysteine [periplasm]
   Genes: WP_084603763.1

32. D-lactate transport via proton symport (periplasm) (D_LACt2pp)
   H+ [periplasm] + D-Lactate [periplasm] <-> H+ [cytosol] + D-Lactate [cytosol]
   Genes: RR49_RS03680

33. Iron (II) transport via ABC system (GTP) (periplasm) (FE2Gabcpp)
   GTP [cytosol] + H2O [cytosol] + Fe2+ [periplasm] -> Fe2+ [cytosol] + GDP [cytosol] + H+ [cytosol] + Phosphate [cytosol]
   Genes: obgE

34. Iron (III) transport via ABC system (GTP) (periplasm) (FE3Gabcpp)
   GTP [cytosol] + H2O [cytosol] + Fe3+ [periplasm] -> Fe3+ [cytosol] + GDP [cytosol] + H+ [cytosol] + Phosphate [cytosol]
   Genes: obgE

35. Formamide transport (FOAMtrpp)
   Formamide [cytosol] <-> Formamide [periplasm]

36. D-glucose transport in via proton symport (periplasm) (GLCt2pp)
   D-Glucose [periplasm] + H+ [periplasm] -> D-Glucose [cytosol] + H+ [cytosol]
   Genes: RR49_RS13625

37. Glycolate transport via proton symport, reversible (periplasm) (GLYCLTt2rpp)
   Glycolate [periplasm] + H+ [periplasm] <-> Glycolate [cytosol] + H+ [cytosol]
   Genes: RR49_RS03680

38. Glycerol transport via channel (periplasm) (GLYCtpp)
   Glycerol [cytosol] <-> Glycerol [periplasm]
   Genes: none (spontaneous)

39. H2O transport via diffusion (periplasm) (H2Otpp)
   H2O [periplasm] <-> H2O [cytosol]
   Genes: none (spontaneous)

40. Hexanoate transport via proton symport, reversible (periplasm) (HEXt2rpp)
   H+ [periplasm] + Hexanoate (n-C6:0) [periplasm] <-> H+ [cytosol] + Hexanoate (n-C6:0) [cytosol]

41. L-histidine transport via ABC system (periplasm) (HISabcpp), EC 3.6.3.21
   ATP [cytosol] + H2O [cytosol] + L-Histidine [periplasm] -> ADP [cytosol] + H+ [cytosol] + L-Histidine [cytosol] + Phosphate [cytosol]
   Genes: RR49_RS03165 and RR49_RS03185 and RR49_RS03190 and RR49_RS03195 and WP_045246622.1

42. L-histidine reversible transport via proton symport (periplasm) (HISt2rpp)
   H+ [periplasm] + L-Histidine [periplasm] <-> H+ [cytosol] + L-Histidine [cytosol]

43. L-leucine transport via ABC system (periplasm) (LEUabcpp)
   ATP [cytosol] + H2O [cytosol] + L-Leucine [periplasm] -> ADP [cytosol] + H+ [cytosol] + L-Leucine [cytosol] + Phosphate [cytosol]
   Genes: (WP_045246622.1 and RR49_RS12980 and RR49_RS12990 and RR49_RS12995) or (RR49_RS03165 and RR49_RS03185 and RR49_RS03190 and RR49_RS03195 and WP_045246622.1)

44. L-lactate reversible transport via proton symport (periplasm) (L_LACt2rpp)
   H+ [periplasm] + L-Lactate [periplasm] <-> H+ [cytosol] + L-Lactate [cytosol]
   Genes: RR49_RS03680

45. L-lysine transport out via proton antiport (cytoplasm to periplasm) (LYSt3pp)
   L-Lysine [cytosol] + H+ [periplasm] -> H+ [cytosol] + L-Lysine [periplasm]
   Genes: RR49_RS06885 or RR49_RS07455

46. Methanol reversible transport via diffusion (periplasm) (MEOHtrpp)
   Methanol [periplasm] <-> Methanol [cytosol]
   Genes: none (spontaneous)

47. Mannitol transport via PEP:Pyr PTS (periplasm) (MNLptspp)
   Phosphoenolpyruvate [cytosol] + D-Mannitol [periplasm] -> D-Mannitol 1-phosphate [cytosol] + Pyruvate [cytosol]
   Genes: RR49_RS11525 and RR49_RS12775

48. Phosphatidate transport via ABC system (n-C12:0, periplasm) (PA120abcpp)
   ATP [cytosol] + H2O [cytosol] + 1,2-didodecanoyl-sn-glycerol 3-phosphate [cytosol] -> ADP [cytosol] + H+ [cytosol] + Phosphate [cytosol] + 1,2-didodecanoyl-sn-glycerol 3-phosphate [periplasm]
   Genes: RR49_RS00930 or RR49_RS01790 or WP_045248747.1

49. Phosphatidate transport via ABC system (n-C14:0, periplasm) (PA140abcpp)
   ATP [cytosol] + H2O [cytosol] + 1,2-ditetradecanoyl-sn-glycerol 3-phosphate [cytosol] -> ADP [cytosol] + H+ [cytosol] + Phosphate [cytosol] + 1,2-ditetradecanoyl-sn-glycerol 3-phosphate [periplasm]
   Genes: RR49_RS00930 or RR49_RS01790 or WP_045248747.1

50. Phosphatidate transport via ABC system (n-C14:1, periplasm) (PA141abcpp)
   ATP [cytosol] + H2O [cytosol] + 1,2-ditetradec-7-enoyl-sn-glycerol 3-phosphate [cytosol] -> ADP [cytosol] + H+ [cytosol] + Phosphate [cytosol] + 1,2-ditetradec-7-enoyl-sn-glycerol 3-phosphate [periplasm]
   Genes: RR49_RS00930 or RR49_RS01790 or WP_045248747.1

51. Phosphatidate transport via ABC system (n-C16:0, periplasm) (PA160abcpp)
   ATP [cytosol] + H2O [cytosol] + 1,2-dihexadecanoyl-sn-glycerol 3-phosphate [cytosol] -> ADP [cytosol] + H+ [cytosol] + Phosphate [cytosol] + 1,2-dihexadecanoyl-sn-glycerol 3-phosphate [periplasm]
   Genes: RR49_RS00930 or RR49_RS01790 or WP_045248747.1

52. Phosphatidate transport via ABC system (n-C16:1, periplasm) (PA161abcpp)
   ATP [cytosol] + H2O [cytosol] + 1,2-dihexadec-9-enoyl-sn-glycerol 3-phosphate [cytosol] -> ADP [cytosol] + H+ [cytosol] + Phosphate [cytosol] + 1,2-dihexadec-9-enoyl-sn-glycerol 3-phosphate [periplasm]
   Genes: RR49_RS00930 or RR49_RS01790 or WP_045248747.1

53. Phosphatidate transport via ABC system (n-C18:1, periplasm) (PA181abcpp)
   ATP [cytosol] + H2O [cytosol] + 1,2-dioctadec-11-enoyl-sn-glycerol 3-phosphate [cytosol] -> ADP [cytosol] + H+ [cytosol] + Phosphate [cytosol] + 1,2-dioctadec-11-enoyl-sn-glycerol 3-phosphate [periplasm]
   Genes: RR49_RS00930 or RR49_RS01790 or WP_045248747.1

54. Phosphatidylethanolamine transport via ABC system (n-C12:0, periplasm) (PE120abcpp)
   ATP [cytosol] + H2O [cytosol] + Phosphatidylethanolamine (didodecanoyl, n-C12:0) [cytosol] -> ADP [cytosol] + H+ [cytosol] + Phosphate [cytosol] + Phosphatidylethanolamine (didodecanoyl, n-C12:0) [periplasm]
   Genes: RR49_RS00925 or RR49_RS00930 or RR49_RS01790 or WP_045248747.1

55. Phosphatidylethanolamine transport via ABC system (n-C14:0, periplasm) (PE140abcpp)
   ATP [cytosol] + H2O [cytosol] + Phosphatidylethanolamine (ditetradecanoyl, n-C14:0) [cytosol] -> ADP [cytosol] + H+ [cytosol] + Phosphate [cytosol] + Phosphatidylethanolamine (ditetradecanoyl, n-C14:0) [periplasm]
   Genes: RR49_RS00930 or RR49_RS01790 or WP_045248747.1

56. Phosphatidylethanolamine transport via ABC system (n-C14:1, periplasm) (PE141abcpp)
   ATP [cytosol] + H2O [cytosol] + Phosphatidylethanolamine (ditetradec-7-enoyl, n-C14:1) [cytosol] -> ADP [cytosol] + H+ [cytosol] + Phosphate [cytosol] + Phosphatidylethanolamine (ditetradec-7-enoyl, n-C14:1) [periplasm]
   Genes: RR49_RS00930 or RR49_RS01790 or WP_045248747.1

57. Phosphatidylethanolamine transport via ABC system (n-C16:0, periplasm) (PE160abcpp)
   ATP [cytosol] + H2O [cytosol] + Phosphatidylethanolamine (dihexadecanoyl, n-C16:0) [cytosol] -> ADP [cytosol] + H+ [cytosol] + Phosphate [cytosol] + Phosphatidylethanolamine (dihexadecanoyl, n-C16:0) [periplasm]
   Genes: RR49_RS00925 or RR49_RS00930 or RR49_RS01790 or WP_045248747.1

58. Phosphatidylethanolamine transport via ABC system (n-C16:1, periplasm) (PE161abcpp)
   ATP [cytosol] + H2O [cytosol] + Phosphatidylethanolamine (dihexadec-9enoyl, n-C16:1) [cytosol] -> ADP [cytosol] + H+ [cytosol] + Phosphate [cytosol] + Phosphatidylethanolamine (dihexadec-9enoyl, n-C16:1) [periplasm]
   Genes: RR49_RS00925 or RR49_RS00930 or RR49_RS01790 or WP_045248747.1

59. Phosphatidylethanolamine transport via ABC system (n-C18:0, periplasm) (PE180abcpp)
   ATP [cytosol] + H2O [cytosol] + Phosphatidylethanolamine (dioctadecanoyl, n-C18:0) [cytosol] -> ADP [cytosol] + H+ [cytosol] + Phosphate [cytosol] + Phosphatidylethanolamine (dioctadecanoyl, n-C18:0) [periplasm]
   Genes: RR49_RS00925 or RR49_RS00930 or RR49_RS01790 or WP_045248747.1

60. Phosphatidylethanolamine transport via ABC system (n-C18:1, periplasm) (PE181abcpp)
   ATP [cytosol] + H2O [cytosol] + Phosphatidylethanolamine (dioctadec-11-enoyl, n-C18:1) [cytosol] -> ADP [cytosol] + H+ [cytosol] + Phosphate [cytosol] + Phosphatidylethanolamine (dioctadec-11-enoyl, n-C18:1) [periplasm]
   Genes: RR49_RS00925 or RR49_RS00930 or RR49_RS01790 or WP_045248747.1

61. Phosphatidylglycerol transport via ABC system (n-C12:0, periplasm) (PG120abcpp)
   ATP [cytosol] + H2O [cytosol] + Phosphatidylglycerol (didodecanoyl, n-C12:0) [cytosol] -> ADP [cytosol] + H+ [cytosol] + Phosphate [cytosol] + Phosphatidylglycerol (didodecanoyl, n-C12:0) [periplasm]
   Genes: RR49_RS00930 or RR49_RS01790 or WP_045248747.1

62. Phosphatidylglycerol transport via ABC system (n-C14:0, periplasm) (PG140abcpp)
   ATP [cytosol] + H2O [cytosol] + Phosphatidylglycerol (ditetradecanoyl, n-C14:0) [cytosol] -> ADP [cytosol] + H+ [cytosol] + Phosphate [cytosol] + Phosphatidylglycerol (ditetradecanoyl, n-C14:0) [periplasm]
   Genes: RR49_RS00930 or RR49_RS01790 or WP_045248747.1

63. Phosphatidylglycerol transport via ABC system (n-C14:1, periplasm) (PG141abcpp)
   ATP [cytosol] + H2O [cytosol] + Phosphatidylglycerol (ditetradec-7-enoyl, n-C14:1) [cytosol] -> ADP [cytosol] + H+ [cytosol] + Phosphate [cytosol] + Phosphatidylglycerol (ditetradec-7-enoyl, n-C14:1) [periplasm]
   Genes: RR49_RS00930 or RR49_RS01790 or WP_045248747.1

64. Phosphatidylglycerol transport via ABC system (n-C16:0, periplasm) (PG160abcpp)
   ATP [cytosol] + H2O [cytosol] + Phosphatidylglycerol (dihexadecanoyl, n-C16:0) [cytosol] -> ADP [cytosol] + H+ [cytosol] + Phosphate [cytosol] + Phosphatidylglycerol (dihexadecanoyl, n-C16:0) [periplasm]
   Genes: RR49_RS00930 or RR49_RS01790 or WP_045248747.1

65. Phosphatidylglycerol transport via ABC system (n-C16:1, periplasm) (PG161abcpp)
   ATP [cytosol] + H2O [cytosol] + Phosphatidylglycerol (dihexadec-9-enoyl, n-C16:1) [cytosol] -> ADP [cytosol] + H+ [cytosol] + Phosphate [cytosol] + Phosphatidylglycerol (dihexadec-9-enoyl, n-C16:1) [periplasm]
   Genes: RR49_RS00930 or RR49_RS01790 or WP_045248747.1

66. Phosphatidylglycerol transport via ABC system (n-C18:0, periplasm) (PG180abcpp)
   ATP [cytosol] + H2O [cytosol] + Phosphatidylglycerol (dioctadecanoyl, n-C18:0) [cytosol] -> ADP [cytosol] + H+ [cytosol] + Phosphate [cytosol] + Phosphatidylglycerol (dioctadecanoyl, n-C18:0) [periplasm]
   Genes: RR49_RS00930 or RR49_RS01790 or WP_045248747.1

67. Phosphatidylglycerol transport via ABC system (n-C18:1, periplasm) (PG181abcpp)
   ATP [cytosol] + H2O [cytosol] + Phosphatidylglycerol (dioctadec-11-enoyl, n-C18:1) [cytosol] -> ADP [cytosol] + H+ [cytosol] + Phosphate [cytosol] + Phosphatidylglycerol (dioctadec-11-enoyl, n-C18:1) [periplasm]
   Genes: RR49_RS00930 or RR49_RS01790 or WP_045248747.1

68. Phosphatidylglycerophosphate transport via ABC system (n-C16:0, periplasm) (PGP160abcpp)
   ATP [cytosol] + H2O [cytosol] + Phosphatidylglycerophosphate (dihexadecanoyl, n-C16:0) [cytosol] -> ADP [cytosol] + H+ [cytosol] + Phosphate [cytosol] + Phosphatidylglycerophosphate (dihexadecanoyl, n-C16:0) [periplasm]
   Genes: RR49_RS00925 or RR49_RS00930 or RR49_RS01790 or WP_045248747.1

69. Phosphatidylglycerophosphate transport via ABC system (n-C18:1, periplasm) (PGP181abcpp)
   ATP [cytosol] + H2O [cytosol] + Phosphatidylglycerophosphate (dioctadec-11-enoyl, n-C18:1) [cytosol] -> ADP [cytosol] + H+ [cytosol] + Phosphate [cytosol] + Phosphatidylglycerophosphate (dioctadec-11-enoyl, n-C18:1) [periplasm]
   Genes: RR49_RS00925 or RR49_RS00930 or RR49_RS01790 or WP_045248747.1

70. Protoheme transport via ABC system (periplasm) (PHEMEabcpp), EC 3.6.3.41
   ATP [cytosol] + H2O [cytosol] + Protoheme [cytosol] -> ADP [cytosol] + H+ [cytosol] + Phosphate [cytosol] + Protoheme [periplasm]

71. Phosphate transport in via three Na+ symporter (periplasm) (PIt7ipp)
   3 Sodium [periplasm] + Phosphate [periplasm] -> 3 Sodium [cytosol] + Phosphate [cytosol]

72. L-proline transport via ABC system (periplasm) (PROabcpp)
   ATP [cytosol] + H2O [cytosol] + L-Proline [periplasm] -> ADP [cytosol] + H+ [cytosol] + Phosphate [cytosol] + L-Proline [cytosol]
   Genes: RR49_RS03165 and RR49_RS03185 and RR49_RS03190 and RR49_RS03195 and WP_045246622.1

73. L-Prolinylglycine (Pro-Gly) transport via ABC system (periplasm) (PROGLYabcpp)
   ATP [cytosol] + H2O [cytosol] + L-Prolinylglycine [periplasm] -> ADP [cytosol] + H+ [cytosol] + Phosphate [cytosol] + L-Prolinylglycine [cytosol]
   Genes: RR49_RS09660 and RR49_RS09665 and RR49_RS12005 and RR49_RS12010 and RR49_RS12025

74. Putrescine transport in via proton symport (PTRCt2pp)
   H+ [periplasm] + Putrescine [periplasm] -> H+ [cytosol] + Putrescine [cytosol]
   Genes: WP_048809243.1

75. D-ribose transport via ABC system (periplasm) (RIBabcpp), EC 3.6.3.17
   ATP [cytosol] + H2O [cytosol] + D-Ribose [periplasm] -> ADP [cytosol] + H+ [cytosol] + Phosphate [cytosol] + D-Ribose [cytosol]
   Genes: RR49_RS07265

76. Salmochelin S4 transport via ABC system periplasm (SALCHS4abcpp)
   ATP [cytosol] + H2O [cytosol] + Salmochelin-S4 [cytosol] -> ADP [cytosol] + H+ [cytosol] + Phosphate [cytosol] + Salmochelin-S4 [periplasm]
   Genes: RR49_RS01220

77. L-serine reversible transport via proton symport (periplasm) (SERt2rpp)
   H+ [periplasm] + L-Serine [periplasm] <-> H+ [cytosol] + L-Serine [cytosol]

78. Shikimate transport in via proton symport (periplasm) (SKMt2pp)
   H+ [periplasm] + Shikimate [periplasm] -> H+ [cytosol] + Shikimate [cytosol]
   Genes: RR49_RS11310 or RR49_RS13540

79. L-arabinose transport via proton symport (periplasm) (ARBt2rpp)
   L-Arabinose [periplasm] + H+ [periplasm] <-> L-Arabinose [cytosol] + H+ [cytosol]
   Genes: RR49_RS12880

80. L-arabinose transport via proton antiport (periplasm) (ARBt3ipp)
   L-Arabinose [cytosol] + H+ [periplasm] -> H+ [cytosol] + L-Arabinose [periplasm]
   Genes: WP_084603908.1

81. D-arabinose transport via proton symport (periplasm) (DARBt2rpp)
   H+ [periplasm] + D Arabinose [periplasm] -> H+ [cytosol] + D Arabinose [cytosol]

82. D-arabinose transport via proton antiport (periplasm) (DARBt3ipp)
   H+ [periplasm] + D Arabinose [cytosol] -> H+ [cytosol] + D Arabinose [periplasm]
   Genes: RR49_RS07250 or WP_084603908.1

83. Lactose transport via proton aniport (periplasm) (LCTSt3ipp)
   Lactose [cytosol] + H+ [periplasm] -> H+ [cytosol] + Lactose [periplasm]
   Genes: WP_084603908.1

84. Lactose transport via proton symport (periplasm) (LCTStpp)
   H+ [periplasm] + Lactose [periplasm] <-> H+ [cytosol] + Lactose [cytosol]

85. Melibiose transport in via symport (periplasm) (MELIBt2pp)
   H+ [periplasm] + Melibiose [periplasm] -> H+ [cytosol] + Melibiose [cytosol]

86. Melibiose transport in via antiport (periplasm) (MELIBt3ipp)
   Melibiose [cytosol] + H+ [periplasm] -> H+ [cytosol] + Melibiose [periplasm]
   Genes: WP_084603908.1

87. L-threonine efflux transport via proton antiport (periplasm) (THRt2pp)
   L-Threonine [cytosol] + H+ [periplasm] -> H+ [cytosol] + L-Threonine [periplasm]
   Genes: RR49_RS05205

88. L-threonine  via sodium symport (periplasm) (THRt4pp)
   Sodium [periplasm] + L-Threonine [periplasm] -> Sodium [cytosol] + L-Threonine [cytosol]